Heme A biosynthesis in Anoxybacillus thermarum

Class: Porphyrin-containing compound metabolism. Proteins placed by automatic annotation (unreviewed entries).

Sub-pathway: heme A from heme O
Step 1 of 1: heme a synthase (EC 1.17.99.9). Genes: ctaA (LH47_02637, A0A0D0QUY3)
  Fe(II)-heme o + 2 A + H2O = Fe(II)-heme a + 2 AH2 [RHEA:63388]
